Organism: Oryza sativa Kitaake
Source: MapMan bin assignment (PLAZA 5.0)

Factor (1):
OsKitaake01g050000

Factor (1):
OsKitaake02g117400

Factor (2):
OsKitaake09g175600, OsKitaake09g175800

Type-I factor (1):
OsKitaake12g104600

Factor (2):
OsKitaake06g224400, OsKitaake06g239700

Helicase (2):
OsKitaake07g031000, OsKitaake12g208500

Factor (1):
OsKitaake02g358500

Factor (1):
OsKitaake02g286800

Factor (1):
OsKitaake03g366300

Factor (2):
OsKitaake08g050400, OsKitaake08g056600

Factor (1):
OsKitaake03g176100

MapMan bin: RNA processing > organelle machinery > pre-mRNA splicing > mitochondrial RNA splicing > group-II intron splicing
Identifier: 16.11.4.2.1
Parent bin: RNA processing > organelle machinery > pre-mRNA splicing > mitochondrial RNA splicing
Child terms with annotated genes: RNA processing > organelle machinery > pre-mRNA splicing > mitochondrial RNA splicing > group-II intron splicing > splicing factor (MISF26) (1); RNA processing > organelle machinery > pre-mRNA splicing > mitochondrial RNA splicing > group-II intron splicing > splicing factor (MISF68) (1); RNA processing > organelle machinery > pre-mRNA splicing > mitochondrial RNA splicing > group-II intron splicing > splicing factor (MISF74) (2); RNA processing > organelle machinery > pre-mRNA splicing > mitochondrial RNA splicing > group-II intron splicing > type-I splicing factor (nMAT1/2) (1); RNA processing > organelle machinery > pre-mRNA splicing > mitochondrial RNA splicing > group-II intron splicing > type-II splicing factor (nMAT3/4) (2); RNA processing > organelle machinery > pre-mRNA splicing > mitochondrial RNA splicing > group-II intron splicing > RNA helicase (PMH) (2); RNA processing > organelle machinery > pre-mRNA splicing > mitochondrial RNA splicing > group-II intron splicing > splicing factor (mTERF) (1); RNA processing > organelle machinery > pre-mRNA splicing > mitochondrial RNA splicing > group-II intron splicing > trans-splicing factor (OTP43) (1); RNA processing > organelle machinery > pre-mRNA splicing > mitochondrial RNA splicing > group-II intron splicing > splicing factor (WTF9) (1); RNA processing > organelle machinery > pre-mRNA splicing > mitochondrial RNA splicing > group-II intron splicing > splicing factor (mCSF) (2); RNA processing > organelle machinery > pre-mRNA splicing > mitochondrial RNA splicing > group-II intron splicing > splicing factor (mPTH) (1)
